Organism: Mus musculus
Source: Rat Genome Database disease ontology annotations
Evidence codes: ISO sequence orthology

Genes annotated directly (9):
- Ccl2 (C-C motif chemokine ligand 2): ISO PMID:24631631
- Ccl7 (C-C motif chemokine ligand 7): disease progression, ISO PMID:20646081
- Ccr2 (C-C motif chemokine receptor 2): ISO PMID:24631631
- Ciita (class II transactivator): ISO PMID:20478458
- Cxcr2 (C-X-C motif chemokine receptor 2): ISO PMID:22341067
- Fgf2 (fibroblast growth factor 2): ISO from CTD PMID:16631837
- Il17a (interleukin 17A): ISO PMID:19166776
- Tbx21 (T-box 21): severity, ISO PMID:34916766
- Tnfrsf11b (tumor necrosis factor receptor superfamily, member 11b (osteoprotegerin)): treatment, ISO PMID:32436602

Further genes annotated to more specific terms (2):
- Ccr3 (C-C motif chemokine receptor 3)
- Elane (elastase, neutrophil expressed)

Disease: periapical periodontitis
Inflammation of the PERIAPICAL TISSUE. It includes general, unspecified, or acute nonsuppurative inflammation. Chronic nonsuppurative inflammation is PERIAPICAL GRANULOMA. Suppurative inflammation is PERIAPICAL ABSCESS.
Identifier: DOID:823
Synonyms: Acute Nonsuppurative Periodontitis; Apical Periodontitis
Parent terms: is a periodontitis; is a Periapical Diseases
Child terms with annotated genes: suppurative periapical periodontitis (1); periapical granuloma (3)
